Pathway: Glyoxylate and dicarboxylate metabolism - Anabaenopsis elenkinii
KEGG pathway aee00630
Organism: Anabaenopsis elenkinii (Prokaryotes > Bacteria > Cyanobacteriota > Anabaenopsis)
Genes are placed on KEGG's reference pathway by orthology. The organism may not use every step.
Class: Metabolism > Carbohydrate metabolism

Photorespiration (module M00532, partly present)
(1) D-Ribulose 1,5-bisphosphate => 2-Phosphoglycolate + 3-Phospho-D-glycerate. D-Ribulose 1,5-bisphosphate + Oxygen <=> 3-Phospho-D-glycerate + 2-Phosphoglycolate (R03140, EC 4.1.1.39). Catalysed by ribulose-bisphosphate carboxylase large chain: IM676_13760; ribulose-bisphosphate carboxylase small chain: IM676_13770.
(2) 2-Phosphoglycolate => Glycolate. 2-Phosphoglycolate + H2O <=> Glycolate + Orthophosphate (R01334, EC 3.1.3.18). Catalysed by phosphoglycolate phosphatase: IM676_14435, IM676_16765.
(3) Glycolate + Oxygen <=> Glyoxylate + Hydrogen peroxide (R00475, EC 1.1.3.15). Catalysed by glycolate dehydrogenase FAD-linked subunit: glcD (IM676_14545); glycolate dehydrogenase FAD-binding subunit: IM676_06020; glycolate dehydrogenase iron-sulfur subunit: IM676_06015.
(4) Hydrogen peroxide => Oxygen. Reaction R00009. No gene is listed for this step.
(5) From the product of step 3: Glyoxylate + L-Glutamate => 2-Oxoglutarate + Glycine. Glycine + 2-Oxoglutarate <=> Glyoxylate + L-Glutamate (R00372, EC 2.6.1.44). Catalysed by alanine-glyoxylate transaminase / serine-glyoxylate transaminase / serine-pyruvate transaminase: IM676_15495.
* Alternative to step 5: Glyoxylate => Glycine. L-Alanine + Glyoxylate <=> Pyruvate + Glycine (R00369, EC 2.6.1.44). Catalysed by alanine-glyoxylate transaminase / serine-glyoxylate transaminase / serine-pyruvate transaminase: IM676_15495.
(6) Glycine => L-Serine. 5,10-Methylenetetrahydrofolate + Glycine + H2O <=> Tetrahydrofolate + L-Serine (R00945, EC 2.1.2.1). Catalysed by glycine hydroxymethyltransferase: IM676_04235.
(7) L-Serine + Glyoxylate <=> Hydroxypyruvate + Glycine (R00588, EC 2.6.1.45). Catalysed by alanine-glyoxylate transaminase / serine-glyoxylate transaminase / serine-pyruvate transaminase: IM676_15495.
(8) Hydroxypyruvate => D-Glycerate. Reaction R01388 or R01392. No gene is listed for this step.
(9) D-Glycerate => 3-Phospho-D-glycerate. Reaction R01514. No gene is listed for this step.
(10) From the product of step 7: Glycine => Ammonia. Glycine + Tetrahydrofolate + NAD+ <=> 5,10-Methylenetetrahydrofolate + Ammonia + CO2 + NADH + H+ (R01221, EC 1.4.1.27). Catalysed by glycine cleavage system P protein (glycine dehydrogenase): gcvP (IM676_02225); dihydrolipoyl dehydrogenase: lpdA (IM676_16375); glycine cleavage system T protein (aminomethyltransferase): gcvT (IM676_02215); glycine cleavage system H protein: gcvH (IM676_02220).

Further reactions
* Acetyl-CoA + Oxaloacetate <=> Citrate. Citrate + CoA <=> Acetyl-CoA + H2O + Oxaloacetate (R00351, EC 2.3.3.5). Catalysed by 2-methylcitrate synthase: IM676_16300.
* Citrate <=> cis-Aconitate. Citrate <=> cis-Aconitate + H2O (R01325, EC 4.2.1.3). Catalysed by aconitate hydratase 2 / 2-methylisocitrate dehydratase: acnB (IM676_03830).
* cis-Aconitate <=> Isocitrate. Isocitrate <=> cis-Aconitate + H2O (R01900, EC 4.2.1.3). Catalysed by aconitate hydratase 2 / 2-methylisocitrate dehydratase: acnB.
* Glycolate => Glyoxylate. Glycolate + Acceptor <=> Glyoxylate + Reduced acceptor (R00476, EC 1.1.99.14). Catalysed by glycolate dehydrogenase FAD-linked subunit: glcD; glycolate dehydrogenase FAD-binding subunit: IM676_06020; glycolate dehydrogenase iron-sulfur subunit: IM676_06015.
* L-Glutamate => L-Glutamine. ATP + L-Glutamate + Ammonia <=> ADP + Orthophosphate + L-Glutamine (R00253, EC 6.3.1.2). Catalysed by glutamine synthetase: glnA (IM676_06070).
* L-Glutamine + 2-Oxoglutarate => L-Glutamate. 2 L-Glutamate + 2 Oxidized ferredoxin <=> L-Glutamine + 2-Oxoglutarate + 2 Reduced ferredoxin + 2 H+ (R00021, EC 1.4.7.1). Catalysed by glutamate synthase (ferredoxin): IM676_08440.
* Acetate => Acetyl-CoA. ATP + Acetate + CoA <=> AMP + Diphosphate + Acetyl-CoA (R00235, EC 6.2.1.1). Catalysed by acetyl-CoA synthetase: acs (IM676_02120).
* 4-Hydroxy-2-oxoglutarate <=> Pyruvate + Glyoxylate (R00470, EC 4.1.3.42). Catalysed by 2-dehydro-3-deoxyphosphogluconate aldolase / (4S)-4-hydroxy-2-oxoglutarate aldolase: IM676_12690.
* N-Formylderivatives => Formate. 10-Formyltetrahydrofolate + H2O <=> Formate + Tetrahydrofolate (R00944, EC 3.5.1.10). Catalysed by formyltetrahydrofolate deformylase: purU (IM676_05900).

Modules complete in this genome
* Glycine cleavage system (M00621)
